Organism: Mus musculus (translated from human by orthology)

Regulation collected from pathway and interaction resources:
Ar (Androgen receptor) regulates transcription of [this gene product] [HTRIdb; PMID 20610535]
Foxp3 (Forkhead box protein P3) regulates transcription of [this gene product] [HTRIdb; PMID 20554955]
Tp63 (Tumor protein 63) induces transcription of [this gene product] [HTRI, HTRIdb, DoRothEA confidence D; PMID 17521434]

Target: Rngtt
Identifier: O55236
Protein name: mRNA-capping enzyme